S-adenosyl-L-methionine biosynthesis in Candidatus Purcelliella pentastirinorum

Class: Amino-acid biosynthesis. Proteins placed by automatic annotation (unreviewed entries).

Sub-pathway: S-adenosyl-L-methionine from L-methionine
Step 1 of 1: methionine adenosyltransferase (EC 2.5.1.6). Genes: metK (C9I82_027, A0A346DZ54)
  L-methionine + ATP + H2O = S-adenosyl-L-methionine + phosphate + diphosphate [RHEA:21080]
